Organism: Amycolatopsis vancoresmycina DSM 44592. Proteins placed by automatic annotation (unreviewed entries).

Other members. Genes: H480_29276 (R1I386)

Pathway: xylan degradation (glycan degradation) in Amycolatopsis vancoresmycina DSM 44592.
